Organism: Rufibacter ruber. Proteins placed by automatic annotation (unreviewed entries).

Sub-pathway: chorismate from D-erythrose 4-phosphate and phosphoenolpyruvate
Step 3 of 7: 3-dehydroquinate dehydratase (EC 4.2.1.10). Genes: aroQ (FHS90_000236, A0A839GFU6)
  3-dehydroquinate = 3-dehydroshikimate + H2O [RHEA:21096]
Step 5 of 7: shikimate kinase (EC 2.7.1.71). Genes: aroK (FHS90_004117, A0A839GKK7)
  shikimate + ATP = 3-phosphoshikimate + ADP + H(+) [RHEA:13121]
Step 6 of 7: 3-phosphoshikimate 1-carboxyvinyltransferase (EC 2.5.1.19). Genes: FHS90_000351 (A0A839G886)
  3-phosphoshikimate + phosphoenolpyruvate = 5-O-(1-carboxyvinyl)-3-phosphoshikimate + phosphate [RHEA:21256]
Step 7 of 7: chorismate synthase (EC 4.2.3.5). Genes: aroC (FHS90_000303, A0A839GKR9)
  5-O-(1-carboxyvinyl)-3-phosphoshikimate = chorismate + phosphate [RHEA:21020]

Pathway: chorismate biosynthesis (metabolic intermediate biosynthesis) in Rufibacter ruber.
